# Phenazine biosynthesis - Spirosoma endbachense
KEGG pathway senf00405
Organism: Spirosoma endbachense (Prokaryotes > Bacteria > Bacteroidota > Spirosoma)
Genes are placed on KEGG's reference pathway by orthology. The organism may not use every step.
Class: Metabolism > Biosynthesis of other secondary metabolites

Reactions
* (5S,6S)-6-Amino-5-hydroxycyclohexa-1,3-diene-1-carboxylate <=> (1R,6S)-6-Amino-5-oxocyclohex-2-ene-1-carboxylate (R09707, EC 5.3.3.17). Catalysed by trans-2,3-dihydro-3-hydroxyanthranilate isomerase: GJR95_01285.
* Chorismate => Anthranilate. Chorismate + L-Glutamine <=> Anthranilate + Pyruvate + L-Glutamate (R00986, EC 4.1.3.27). Catalysed by anthranilate synthase component I: GJR95_10575; anthranilate synthase component II: GJR95_00475, GJR95_10580.
